Solute transport > carrier-mediated transport > DMT superfamily > nucleobase cation transporter (UPS)
Triticum aestivum, MapMan bin assignment (PLAZA 5.0)

Identifier: 24.2.1.2
Parent bin: Solute transport > carrier-mediated transport > DMT superfamily

Genes assigned to this bin (13):
LOC123101169, LOC123102727, LOC123110266, LOC123110980, LOC123114598, LOC123119306, LOC123119909, LOC123124217, LOC123149222, LOC123149223, LOC123159888, LOC123168583, LOC123169199
